Porphyrin metabolism - Cyanobacterium sp. HL-69
KEGG pathway cyl00860
Organism: Cyanobacterium sp. HL-69 (Prokaryotes > Bacteria > Cyanobacteriota > Cyanobacterium)
Genes are placed on KEGG's reference pathway by orthology. The organism may not use every step.
Class: Metabolism > Metabolism of cofactors and vitamins

Heme biosynthesis, plants and bacteria, glutamate => heme (module M00121, complete in this genome)
Step 1: L-Glutamate => L-Glutamyl-tRNA(Glu). tRNA(Glu) + L-Glutamate + ATP <=> L-Glutamyl-tRNA(Glu) + Diphosphate + AMP (R05578, EC 6.1.1.17). Catalysed by glutamyl-tRNA synthetase: gltX (AA637_08335).
Step 2: L-Glutamyl-tRNA(Glu) => (S)-4-Amino-5-oxopentanoate. L-Glutamyl-tRNA(Glu) + NADPH + H+ <=> (S)-4-Amino-5-oxopentanoate + tRNA(Glu) + NADP+ (R04109, EC 1.2.1.70). Catalysed by glutamyl-tRNA reductase: hemA (AA637_11315).
Step 3: (S)-4-Amino-5-oxopentanoate => 5-Aminolevulinate. 5-Aminolevulinate <=> (S)-4-Amino-5-oxopentanoate (R02272, EC 5.4.3.8). Catalysed by glutamate-1-semialdehyde 2,1-aminomutase: hemL (AA637_09920).
Step 4: 5-Aminolevulinate => Porphobilinogen. 2 5-Aminolevulinate <=> Porphobilinogen + 2 H2O (R00036, EC 4.2.1.24). Catalysed by porphobilinogen synthase: hemB (AA637_13110).
Step 5: Porphobilinogen => Hydroxymethylbilane. 4 Porphobilinogen + H2O <=> Hydroxymethylbilane + 4 Ammonia (R00084, EC 2.5.1.61). Catalysed by hydroxymethylbilane synthase: hemC (AA637_00025).
Step 6: Hydroxymethylbilane => Uroporphyrinogen III. Hydroxymethylbilane <=> Uroporphyrinogen III + H2O (R03165, EC 4.2.1.75). Catalysed by uroporphyrinogen-III synthase: hemD (AA637_04085).
Step 7: Uroporphyrinogen III => Coproporphyrinogen III. Uroporphyrinogen III <=> Coproporphyrinogen III + 4 CO2 (R03197, EC 4.1.1.37). Catalysed by uroporphyrinogen decarboxylase: hemE (AA637_07730).
Step 8: Coproporphyrinogen III => Protoporphyrinogen IX. Coproporphyrinogen III + Oxygen <=> Protoporphyrinogen IX + 2 CO2 + 2 H2O (R03220, EC 1.3.3.3). Catalysed by coproporphyrinogen III oxidase: hemF (AA637_00115), hemF-2 (AA637_10390).
Step 9: Protoporphyrinogen IX => Protoporphyrin. Protoporphyrinogen IX + 3 Acceptor <=> Protoporphyrin + 3 Reduced acceptor (R12605, EC 1.3.99.-). Catalysed by protoporphyrinogen IX oxidase: hemJ (AA637_08030).
Step 10: Protoporphyrin => Heme. Protoporphyrin + Fe2+ <=> Heme + 2 H+ (R00310, EC 4.98.1.1). Catalysed by protoporphyrin/coproporphyrin ferrochelatase: hemH (AA637_01145).

Further reactions
- Uroporphyrinogen III => Precorrin 2. 2 S-Adenosyl-L-methionine + Uroporphyrinogen III <=> 2 S-Adenosyl-L-homocysteine + Precorrin 2 (R03194, EC 2.1.1.107). Catalysed by uroporphyrin-III C-methyltransferase: cobA (AA637_01465), cobA-2 (AA637_13495).
- Sirohydrochlorin => Cobalt-sirohydrochlorin. Sirohydrochlorin + Cobalt ion <=> Cobalt-sirohydrochlorin + 2 H+ (R05807, EC 4.99.1.3). Catalysed by sirohydrochlorin cobaltochelatase: AA637_15140.
- Cobalt-dihydro-precorrin 6 => Cobalt-precorrin 7. Cobalt-dihydro-precorrin 6 + S-Adenosyl-L-methionine <=> Cobalt-precorrin 7 + S-Adenosyl-L-homocysteine + CO2 (R07774, EC 2.1.1.196). Catalysed by cobalt-precorrin-6B (C15)-methyltransferase: cbiT (AA637_00760).
- Adenosyl cobyrinate a,c diamide => Adenosyl cobyrinate hexaamide. Adenosyl cobyrinate a,c diamide + 4 L-Glutamine + 4 ATP + 4 H2O <=> Adenosyl cobyrinate hexaamide + 4 L-Glutamate + 4 Orthophosphate + 4 ADP (R05225, EC 6.3.5.10). Catalysed by adenosylcobyric acid synthase: cbiP (AA637_09780).
- Adenosyl cobinamide => Adenosyl cobinamide phosphate. Adenosyl cobinamide + ATP <=> Adenosyl cobinamide phosphate + ADP (R05221, EC 2.7.1.156). Catalysed by adenosylcobinamide kinase / adenosylcobinamide-phosphate guanylyltransferase: cobU (AA637_14635).
- Adenosyl cobinamide => Adenosyl cobinamide phosphate. Adenosyl cobinamide + GTP <=> Adenosyl cobinamide phosphate + GDP (R06558, EC 2.7.1.156). Catalysed by adenosylcobinamide kinase / adenosylcobinamide-phosphate guanylyltransferase: cobU.
- Adenosyl cobinamide phosphate => Adenosine-GDP-cobinamide. Adenosyl cobinamide phosphate + GTP <=> Adenosine-GDP-cobinamide + Diphosphate (R05222, EC 2.7.7.62). Catalysed by adenosylcobinamide kinase / adenosylcobinamide-phosphate guanylyltransferase: cobU.
- Adenosine-GDP-cobinamide + alpha-Ribazole => Cobamide coenzyme. Cobamide coenzyme + GMP <=> Adenosine-GDP-cobinamide + alpha-Ribazole (R05223, EC 2.7.8.26). Catalysed by adenosylcobinamide-GDP ribazoletransferase: cobS (AA637_06070).
- Coproporphyrin III => Fe-coproporphyrin III. Fe-coproporphyrin III + 2 H+ <=> Coproporphyrin III + Fe2+ (R11329, EC 4.99.1.9). Catalysed by protoporphyrin/coproporphyrin ferrochelatase: hemH.
- Uroporphyrinogen I => Coproporphyrinogen I. Uroporphyrinogen I <=> Coproporphyrinogen I + 4 CO2 (R04972, EC 4.1.1.37). Catalysed by uroporphyrinogen decarboxylase: hemE.
- Protoporphyrin => Magnesium protoporphyrin. ATP + Protoporphyrin + Magnesium cation + H2O <=> ADP + Orthophosphate + Magnesium protoporphyrin + 2 H+ (R03877, EC 6.6.1.1). Catalysed by magnesium chelatase subunit H: chlH (AA637_00395); magnesium chelatase subunit D: chlD (AA637_12890); magnesium chelatase subunit I: chlI (AA637_07980).
- Magnesium protoporphyrin => Magnesium protoporphyrin monomethyl ester. S-Adenosyl-L-methionine + Magnesium protoporphyrin <=> S-Adenosyl-L-homocysteine + Magnesium protoporphyrin monomethyl ester (R04237, EC 2.1.1.11). Catalysed by magnesium-protoporphyrin O-methyltransferase: chlM (AA637_03925).
- Magnesium protoporphyrin monomethyl ester => 13(1)-Hydroxy-magnesium-protoporphyrin IX 13-monomethyl ester. Magnesium protoporphyrin monomethyl ester + NADPH + H+ + Oxygen <=> 13(1)-Hydroxy-magnesium-protoporphyrin IX 13-monomethyl ester + NADP+ + H2O (R06265, EC 1.14.13.81). Catalysed by magnesium-protoporphyrin IX monomethyl ester (oxidative) cyclase: acsF (AA637_00120), acsF-2 (AA637_14735).
- 13(1)-Hydroxy-magnesium-protoporphyrin IX 13-monomethyl ester => 13(1)-Oxo-magnesium-protoporphyrin IX 13-monomethyl ester. 13(1)-Hydroxy-magnesium-protoporphyrin IX 13-monomethyl ester + NADPH + H+ + Oxygen <=> 13(1)-Oxo-magnesium-protoporphyrin IX 13-monomethyl ester + NADP+ + 2 H2O (R06266, EC 1.14.13.81). Catalysed by magnesium-protoporphyrin IX monomethyl ester (oxidative) cyclase: acsF, acsF-2.
- 13(1)-Oxo-magnesium-protoporphyrin IX 13-monomethyl ester => Divinylprotochlorophyllide. 13(1)-Oxo-magnesium-protoporphyrin IX 13-monomethyl ester + NADPH + H+ + Oxygen <=> Divinylprotochlorophyllide + NADP+ + 2 H2O (R06267, EC 1.14.13.81). Catalysed by magnesium-protoporphyrin IX monomethyl ester (oxidative) cyclase: acsF, acsF-2.
- Protochlorophyllide => Chlorophyllide. Chlorophyllide + NADP+ <=> Protochlorophyllide + NADPH + H+ (R03845, EC 1.3.1.33). Catalysed by protochlorophyllide reductase: por (AA637_00185).
- Chlorophyllide => Chlorophyll a. Chlorophyllide + Phytyl diphosphate <=> Chlorophyll a + Diphosphate (R06284, EC 2.5.1.62). Catalysed by chlorophyll/bacteriochlorophyll a synthase: chlG (AA637_08970).
- Bacteriochlorophyllide b => Geranylgeranyl bacteriochlorophyllide b. Bacteriochlorophyllide b + Geranylgeranyl diphosphate <=> Geranylgeranyl bacteriochlorophyllide b + Diphosphate (R11517, EC 2.5.1.133). Catalysed by chlorophyll/bacteriochlorophyll a synthase: chlG.
- Geranylgeranyl bacteriochlorophyllide b => Bacteriochlorophyll b. Geranylgeranyl bacteriochlorophyllide b + 3 NADPH + 3 H+ <=> Bacteriochlorophyll b + 3 NADP+ (R11518, EC 1.3.1.111). Catalysed by geranylgeranyl diphosphate/geranylgeranyl-bacteriochlorophyllide a reductase: chlP (AA637_11455).
- Bacteriochlorophyllide a => Geranylgeranyl bacteriochlorophyllide a. Geranylgeranyl diphosphate + Bacteriochlorophyllide a <=> Geranylgeranyl bacteriochlorophyllide a + Diphosphate (R11514, EC 2.5.1.133). Catalysed by chlorophyll/bacteriochlorophyll a synthase: chlG.
- Geranylgeranyl bacteriochlorophyllide a => Bacteriochlorophyll a. Bacteriochlorophyll a + 3 NADP+ <=> Geranylgeranyl bacteriochlorophyllide a + 3 NADPH + 3 H+ (R11226, EC 1.3.1.111). Catalysed by geranylgeranyl diphosphate/geranylgeranyl-bacteriochlorophyllide a reductase: chlP.
- Chlorophyllide b => Chlorophyll b. Chlorophyllide b + Phytyl diphosphate <=> Chlorophyll b + Diphosphate (R09067, EC 2.5.1.62). Catalysed by chlorophyll/bacteriochlorophyll a synthase: chlG.
- Protochlorophyllide => Chlorophyllide. Chlorophyllide + Oxidized ferredoxin + 2 ADP + 2 Orthophosphate <=> Protochlorophyllide + Reduced ferredoxin + 2 ATP + 2 H2O (R06282, EC 1.3.7.7). Catalysed by light-independent protochlorophyllide reductase subunit L: chlL (AA637_12935); light-independent protochlorophyllide reductase subunit N: chlN (AA637_12930); light-independent protochlorophyllide reductase subunit B: chlB (AA637_12040).
- Divinylprotochlorophyllide => Divinyl chlorophyllide a. Divinyl chlorophyllide a + NADP+ <=> Divinylprotochlorophyllide + NADPH + H+ (R06286, EC 1.3.1.33). Catalysed by protochlorophyllide reductase: por.
- Divinylprotochlorophyllide => Protochlorophyllide. Protochlorophyllide + 2 Oxidized ferredoxin <=> Divinylprotochlorophyllide + 2 Reduced ferredoxin + 2 H+ (R11519, EC 1.3.7.13). Catalysed by 3,8-divinyl protochlorophyllide a 8-vinyl-reductase (ferredoxin): frhB (AA637_09240).
- Fe2+ => Fe3+. Oxygen + 4 Fe2+ + 4 H+ <=> 4 Fe3+ + 2 H2O (R00078, EC 1.16.3.1). Catalysed by bacterioferritin: bfr (AA637_09180), bfr-2 (AA637_09185).
- Biliverdin => Bilirubin. Bilirubin + NAD+ <=> Biliverdin + NADH + H+ (R02391, EC 1.3.1.24). Catalysed by biliverdin reductase: bvdR (AA637_13445).
- Biliverdin => Bilirubin. Bilirubin + NADP+ <=> Biliverdin + NADPH + H+ (R02393, EC 1.3.1.24). Catalysed by biliverdin reductase: bvdR.
- Biliverdin => (3Z)-Phycocyanobilin. Biliverdin + 4 Reduced ferredoxin <=> (3Z)-Phycocyanobilin + 4 Oxidized ferredoxin (R05817, EC 1.3.7.5). Catalysed by phycocyanobilin:ferredoxin oxidoreductase: pcyA (AA637_01130).
- Heme => Heme O. Heme + H2O + trans,trans-Farnesyl diphosphate <=> Heme O + Diphosphate (R07411, EC 2.5.1.141). Catalysed by heme o synthase: cyoE (AA637_02485).
- Heme O => Heme A. Heme O + H2O + 2 Acceptor <=> Heme A + 2 Reduced acceptor (R07412, EC 1.17.99.9). Catalysed by heme a synthase: ctaA (AA637_02480).
- Heme => Biliverdin + Fe2+. Heme + 6 Reduced ferredoxin + 3 Oxygen + 6 H+ <=> Biliverdin + Fe2+ + CO + 6 Oxidized ferredoxin + 3 H2O (R11579, EC 1.14.15.20). Catalysed by heme oxygenase (biliverdin-producing, ferredoxin): hugZ (AA637_01575).

Other genes on the map
- [EC:6.6.1.1]

Modules complete in this genome
- Heme biosynthesis, plants and bacteria, glutamate => heme (M00121)
